Pathway: Phosphonate and phosphinate metabolism - Aquibium oceanicum
KEGG pathway meso00440
Organism: Aquibium oceanicum (Prokaryotes > Bacteria > Alphaproteobacteria > Aquibium)
The steps and any description are KEGG's general ones. This genome's genes are matched to them by orthology.
Only part of this genome's gene assignments is listed here.
Class: Metabolism > Metabolism of other amino acids

Natural products containing carbon-phosphorous bonds, so-called C-P compounds, are derivatives of phosphonate and phosphinate with substitution of alkyl group for hydrogen of phosphorus-hydrogen bonds. C-P compounds have been found in many organisms, but only protists and bacteria, mostly Actinobacteria, have biosynthetic capacity. A common reaction in the biosynthetic pathway is C-P bond forming reaction from phosphoenolpyruvate (PEP) to phosphonopyruvate (PnPy) catalyzed by PEP phosphomutase. 2-Aminoethylphosphonate (AEP) is the most abundant C-P compound in the natural world. AEP derivatives include phosphonoprotein, phosphonoglycan, and phosphonolipid. Other known C-P compounds are bioactive substances used in medicine (antibiotics) and agriculture (herbicide) such as fosfomycin, FR-33289, rhizocticin, and bialaphos.

Reactions:
- alpha-D-Ribose 1,2-cyclic phosphate 5-phosphate => D-Ribose 1,5-bisphosphate. alpha-D-Ribose 1,2-cyclic phosphate 5-phosphate + H2O <=> D-Ribose 1,5-bisphosphate (R10205, EC 3.1.4.55). Catalysed by phosphoribosyl 1,2-cyclic phosphate phosphodiesterase: BSQ44_13920.
